L-lysine biosynthesis via DAP pathway in Corynebacterium humireducens NBRC 106098 = DSM 45392

Class: Amino-acid biosynthesis. Proteins placed by automatic annotation (unreviewed entries).

Sub-pathway: (S)-tetrahydrodipicolinate from L-aspartate
Step 1 of 4: aspartate kinase (EC 2.7.2.4). Genes: B842_00915 (A0A0B5D8B4)
  L-aspartate + ATP = 4-phospho-L-aspartate + ADP [RHEA:23776]
Step 2 of 4: aspartate-semialdehyde dehydrogenase (EC 1.2.1.11). Genes: asd (B842_00920, A0A0B5CZS9)
  L-aspartate 4-semialdehyde + phosphate + NADP(+) = 4-phospho-L-aspartate + NADPH + H(+) [RHEA:24284]
Step 3 of 4: 4-hydroxy-tetrahydrodipicolinate synthase (EC 4.3.3.7). Genes: dapA (B842_07905, A0A0B5D3C4)
  L-aspartate 4-semialdehyde + pyruvate = (2S,4S)-4-hydroxy-2,3,4,5-tetrahydrodipicolinate + H2O + H(+) [RHEA:34171]
Step 4 of 4: 4-hydroxy-tetrahydrodipicolinate reductase (EC 1.17.1.8). Genes: dapB (B842_07915, A0A0B5D8V1)
  (S)-2,3,4,5-tetrahydrodipicolinate + NADP(+) + H2O = (2S,4S)-4-hydroxy-2,3,4,5-tetrahydrodipicolinate + NADPH + H(+) [RHEA:35331]
  (S)-2,3,4,5-tetrahydrodipicolinate + NAD(+) + H2O = (2S,4S)-4-hydroxy-2,3,4,5-tetrahydrodipicolinate + NADH + H(+) [RHEA:35323]

Sub-pathway: DL-2,6-diaminopimelate from (S)-tetrahydrodipicolinate
Step 1 of 1: diaminopimelate dehydrogenase (EC 1.4.1.16). Genes: B842_11015 (A0A0B5D4W1)
  meso-2,6-diaminopimelate + NADP(+) + H2O = (S)-2-amino-6-oxoheptanedioate + NH4(+) + NADPH + H(+) [RHEA:13561]

Sub-pathway: L-lysine from DL-2,6-diaminopimelate
Step 1 of 1: diaminopimelate decarboxylase (EC 4.1.1.20). Genes: lysA (B842_05335, A0A0B5D9S3)
  meso-2,6-diaminopimelate + H(+) = L-lysine + CO2 [RHEA:15101]

Sub-pathway: LL-2,6-diaminopimelate from (S)-tetrahydrodipicolinate (succinylase route)
Step 1 of 3: 2,3,4,5-tetrahydropyridine-2,6-dicarboxylate N-succinyltransferase (EC 2.3.1.117). Genes: dapD (B842_04965, A0A0B5DAW1)
  (S)-2,3,4,5-tetrahydrodipicolinate + succinyl-CoA + H2O = (S)-2-succinylamino-6-oxoheptanedioate + CoA [RHEA:17325]
